Lipid metabolism > lipid trafficking > fatty acid export protein (FAX)
Musa acuminata, MapMan bin assignment (PLAZA 5.0)

Identifier: 5.8.3
Parent bin: Lipid metabolism > lipid trafficking

Genes assigned to this bin (9):
Ma03_g03990, Ma04_g00130, Ma04_g01570, Ma04_g19030, Ma06_g23940, Ma06_g31090, Ma07_g23540, Ma09_g12390, Ma11_g18260
